Organism: Bos taurus

Receptors in cell-cell communication lists:
1. [this ligand]: listed by ConnectomeDB2025; inferred from the human pair; PMID 15153464

Ligand: SLAMF6